Pathway: Degradation of flavonoids - Komagataeibacter xylinus
KEGG pathway gxl00946
Organism: Komagataeibacter xylinus (Prokaryotes > Bacteria > Alphaproteobacteria > Komagataeibacter)
The steps and any description are KEGG's general ones. This genome's genes are matched to them by orthology.
Class: Metabolism > Biosynthesis of other secondary metabolites

Reactions:
  Daidzin => Daidzein. Daidzin + H2O <=> Daidzein + beta-D-Glucose (R13051, EC 3.2.1.21). Catalysed by beta-glucosidase: H845_455, H845_319.
  Genistin => Genistein. Genistin + H2O <=> Genistein + beta-D-Glucose (R13052, EC 3.2.1.21). Catalysed by beta-glucosidase: H845_455, H845_319.
  Isoquercitrin => Quercetin. Isoquercitrin + H2O <=> Quercetin + beta-D-Glucose (R13065, EC 3.2.1.21). Catalysed by beta-glucosidase: H845_455, H845_319.
  Naringenin 7-O-beta-D-glucoside => Naringenin. Naringenin 7-O-beta-D-glucoside + H2O <=> Naringenin + beta-D-Glucose (R13081, EC 3.2.1.21). Catalysed by beta-glucosidase: H845_455, H845_319.
